Riboflavin biosynthesis in Laribacter hongkongensis HLHK9

Class: Cofactor biosynthesis. Proteins placed by automatic annotation (unreviewed entries).

Sub-pathway: 2-hydroxy-3-oxobutyl phosphate from D-ribulose 5-phosphate
Step 1 of 1: 3,4-dihydroxy-2-butanone-4-phosphate synthase (EC 4.1.99.12). Genes: ribB (LHK_02390, C1DB33)
  D-ribulose 5-phosphate = (2S)-2-hydroxy-3-oxobutyl phosphate + formate + H(+) [RHEA:18457]

Sub-pathway: 5-amino-6-(D-ribitylamino)uracil from GTP
Step 2 of 4: diaminohydroxyphosphoribosylaminopyrimidine deaminase (EC 3.5.4.26); 5-amino-6-(5-phosphoribosylamino)uracil reductase (EC 1.1.1.193). Genes: ribD (LHK_00732, C1D4D1)
  2,5-diamino-6-hydroxy-4-(5-phosphoribosylamino)-pyrimidine + H2O + H(+) = 5-amino-6-(5-phospho-D-ribosylamino)uracil + NH4(+) [RHEA:21868]
  5-amino-6-(5-phospho-D-ribitylamino)uracil + NADP(+) = 5-amino-6-(5-phospho-D-ribosylamino)uracil + NADPH + H(+) [RHEA:17845]
